N(7)-methylguanine-tRNA biosynthesis in Pseudovirgaria hyperparasitica

Class: tRNA modification. Proteins placed by automatic annotation (unreviewed entries).

Member: tRNA (guanine(46)-N(7))-methyltransferase (EC 2.1.1.33). Genes: TRM8 (EJ05DRAFT_448095, A0A6A6WHW2)
  guanosine(46) in tRNA + S-adenosyl-L-methionine = N(7)-methylguanosine(46) in tRNA + S-adenosyl-L-homocysteine [RHEA:42708]
Other members. Genes: EJ05DRAFT_504348 (A0A6A6VZL3)
